One subsystem of AGORA2 Pseudomonas aeruginosa MPAO1 P2, a genome-scale metabolic model of Pseudomonas aeruginosa MPAO1 P2, version 2.01: 30 reactions and 28 genes.
Reactions are grouped by the subsystem they have in other AGORA2 strains.

1. 3-deoxy-D-manno-octulosonic-acid 8-phosphate synthease, reversible, EC 2.5.1.55
   D-Arabinose 5-phosphate + H2O + Phosphoenolpyruvate <-> 3-Deoxy-D-manno-octulosonate 8-phosphate + phosphate  (cytoplasm)
   Genes: O1Q_RS33045

2. 3-deoxy-manno-octulosonate-8-phosphatase, EC 3.1.3.45
   H2O + 3-Deoxy-D-manno-octulosonate 8-phosphate -> 3-Deoxy-D-manno-2-octulosonate + phosphate  (cytoplasm)
   Genes: O1Q_RS34440

3. 3-deoxy-manno-octulosonate cytidylyltransferase, EC 2.7.7.38
   CTP + 3-Deoxy-D-manno-2-octulosonate -> CMP-3-deoxy-D-manno-octulosonate + Diphosphate  (cytoplasm)
   Genes: O1Q_RS40790 or WP_003106922.1 or O1Q_RS33120 or WP_003089962.1 or O1Q_RS55205 or WP_003092388.1

4. 3-deoxy-D-manno-octulosonic acid transferase, EC 2.4.99.13
   CMP-3-deoxy-D-manno-octulosonate + KDO-lipid IV(A) <-> CMP + H+ + KDO(2)-lipid IV(A)  (cytoplasm)

5. Endotoxin Synthesis (lauroyl transferase), EC 2.3.1.-
   Dodecanoyl-ACP (n-C12:0ACP) + KDO(2)-lipid IV(A) -> acyl carrier protein + KDO(2)-lipid IV(A) with laurate  (cytoplasm)
   Genes: WP_003097282.1 or WP_003114803.1 or O1Q_RS43800 or O1Q_RS50500

6. Endotoxin Synthesis (myristoyl transferase), EC 2.3.1.-
   KDO(2)-lipid IV(A) with laurate + Myristoyl-ACP (n-C14:0ACP) -> acyl carrier protein + KDO(2)-lipid (A)  (cytoplasm)

7. heptosyltransferase I (LPS core synthesis), EC 2.4.1.-
   ADP-L-glycero-D-manno-heptose + KDO(2)-lipid (A) -> ADP + H+ + heptosyl-kdo2-lipidA  (cytoplasm)
   Genes: O1Q_RS40970

8. heptosyltransferase II (LPS core synthesis), EC 2.4.1.-
   ADP-L-glycero-D-manno-heptose + heptosyl-kdo2-lipidA -> ADP + H+ + heptosyl-heptosyl-kdo2-lipidA  (cytoplasm)
   Genes: O1Q_RS40965

9. LPS heptose kinase I (LPS core synthesis), EC 2.7.1.166
   ATP + heptosyl-heptosyl-kdo2-lipidA -> ADP + H+ + phospho-heptosyl-heptosyl-kdo2-lipidA  (cytoplasm)
   Genes: O1Q_RS40980

10. heptosyltransferase III (LPS core synthesis), EC 2.4.1.-
   ADP-L-glycero-D-manno-heptose + phospho-heptosyl-heptosyl-kdo2-lipidA -> ADP + H+ + heptosyl-phospho-heptosyl-heptosyl-kdo2-lipidA  (cytoplasm)

11. LPS heptose kinase II (LPS core synthesis), EC 2.7.1.167
   ATP + heptosyl-phospho-heptosyl-heptosyl-kdo2-lipidA -> ADP + H+ + phospho-heptosyl-phospho-heptosyl-heptosyl-kdo2-lipidA  (cytoplasm)

12. 3-deoxy-D-manno-octulosonic acid transferase III (LPS core biosynthesis), EC 2.4.99.12
   CMP-3-deoxy-D-manno-octulosonate + phospho-heptosyl-phospho-heptosyl-heptosyl-kdo2-lipidA -> CMP + H+ + kdo-phospho-heptosyl-phospho-heptosyl-heptosyl-kdo2-lipidA  (cytoplasm)

13. rhamnosyltransferase I (LPS core biosynthesis), EC 2.4.1.-
   dTDP-L-rhamnose + kdo-phospho-heptosyl-phospho-heptosyl-heptosyl-kdo2-lipidA -> dTDP + H+ + inner core oligosaccharide lipid A (E coli)  (cytoplasm)

14. glucosyltransferase I (LPS core synthesis), EC 2.4.1.-
   inner core oligosaccharide lipid A (E coli) + UDPglucose -> glucosyl-inner core oligosaccharide lipid A + H+ + UDP  (cytoplasm)
   Genes: O1Q_RS40975

15. galactosyltransferase I (LPS core synthesis), EC 2.4.1.-
   glucosyl-inner core oligosaccharide lipid A + UDPglucose -> galactosyl-glucosyl-inner core oligosaccharide lipid A + H+ + UDP  (cytoplasm)

16. glucosyltransferase II (LPS core synthesis), EC 2.4.1.-
   galactosyl-glucosyl-inner core oligosaccharide lipid A + UDPglucose -> glucosyl-galactosyl-glucosyl-inner core oligosaccharide lipid A + H+ + UDP  (cytoplasm)

17. glucosyltransferase III (LPS core synthesis), EC 2.4.1.-
   glucosyl-galactosyl-glucosyl-inner core oligosaccharide lipid A + UDPglucose -> glucosyl-glucosyl-galactosyl-glucosyl-inner core oligosaccharide lipid A + H+ + UDP  (cytoplasm)

18. heptosyltransferase IV (LPS core synthesis), EC 2.4.1.56
   ADP-L-glycero-D-manno-heptose + glucosyl-glucosyl-galactosyl-glucosyl-inner core oligosaccharide lipid A -> ADP + core oligosaccharide lipid A + H+  (cytoplasm)

19. 3-deoxy-D-manno-octulosonic acid transferase, EC 2.4.99.12
   CMP-3-deoxy-D-manno-octulosonate + 2,3,23-Tetrakis(beta-hydroxymyristoyl)-D-glucosaminyl-1,6-beta-D-glucosamine 1,4-bisphosphate -> CMP + H+ + KDO-lipid IV(A)  (cytoplasm)

20. sedoheptulose 7-phosphate isomerase (reversible), EC 5.3.1.-
   Sedoheptulose 7-phosphate <-> D-Glycero-D-manno-heptose 7-phosphate  (cytoplasm)

21. D-glycero-D-manno-heptose 7-phosphate kinase, EC 2.7.1.167, 2.7.7.70
   ATP + D-Glycero-D-manno-heptose 7-phosphate -> ADP + D-Glycero-D-manno-heptose 1,7-bisphosphate + H+  (cytoplasm)

22. D-glycero-D-manno-heptose 1,7-bisphosphate phosphatase, EC 3.1.3.82, 3.1.3.83
   D-Glycero-D-manno-heptose 1,7-bisphosphate + H2O -> D-Glycero-D-manno-heptose 1-phosphate + phosphate  (cytoplasm)

23. D-glycero-D-manno-hepose 1-phosphate adenyltransferase, EC 2.7.1.167, 2.7.7.70
   ATP + D-Glycero-D-manno-heptose 1-phosphate + H+ -> ADP-D-glycero-D-manno-heptose + Diphosphate  (cytoplasm)

24. ADP-D-glycero-D-manno-heptose epimerase, EC 5.1.3.20
   ADP-D-glycero-D-manno-heptose -> ADP-L-glycero-D-manno-heptose  (cytoplasm)
   Genes: O1Q_RS58090

25. dTDP-4-dehydrorhamnose reductase, reversible, EC 1.1.1.133
   dTDP-4-dehydro-6-deoxy-L-mannose(2-) + H+ + NADPH <-> dTDP-L-rhamnose + NADP+  (cytoplasm)
   Genes: O1Q_RS48955 or O1Q_RS41150 or WP_031627508.1 or O1Q_RS48955 or WP_031627508.1 or O1Q_RS41150

26. UDP-3-O-acetylglucosamine deacetylase, EC 3.5.1.108
   H2O + UDP-3-O-(3-hydroxytetradecanoyl)-N-acetylglucosamine -> Acetate + UDP-3-O-(3-hydroxytetradecanoyl)-D-glucosamine  (cytoplasm)
   Genes: O1Q_RS34180 or WP_003094111.1

27. UDP-3-O-(3-hydroxymyristoyl)glucosamine acyltransferase, EC 2.3.1.191
   (R)-3-Hydroxytetradecanoyl-[acyl-carrier protein] + UDP-3-O-(3-hydroxytetradecanoyl)-D-glucosamine -> acyl carrier protein + H+ + UDP-2,3-bis(3-hydroxytetradecanoyl)glucosamine  (cytoplasm)
   Genes: O1Q_RS33095

28. Lipid A disaccaride synthase, EC 2.4.1.182
   2,3-Bis(3-hydroxytetradecanoyl)-beta-D-glucosaminyl 1-phosphate + UDP-2,3-bis(3-hydroxytetradecanoyl)glucosamine -> H+ + Lipid A Disaccharide + UDP  (cytoplasm)
   Genes: O1Q_RS33080 or WP_003113865.1

29. Tetraacyldisaccharide 4kinase, EC 2.7.1.130
   ATP + Lipid A Disaccharide -> ADP + H+ + 2,3,23-Tetrakis(beta-hydroxymyristoyl)-D-glucosaminyl-1,6-beta-D-glucosamine 1,4-bisphosphate  (cytoplasm)
   Genes: WP_003091159.1 or O1Q_RS40780

30. UDP-sugar hydrolase, EC 3.6.1.45
   H2O + UDP-2,3-bis(3-hydroxytetradecanoyl)glucosamine -> 2 H+ + 2,3-Bis(3-hydroxytetradecanoyl)-beta-D-glucosaminyl 1-phosphate + UMP  (cytoplasm)
   Genes: O1Q_RS42325

Genes: O1Q_RS58090, WP_003097282.1, WP_003114803.1, O1Q_RS43800, O1Q_RS50500, O1Q_RS40975, O1Q_RS40980, O1Q_RS40970, O1Q_RS40965, O1Q_RS40790, WP_003106922.1, O1Q_RS33120, WP_003089962.1, O1Q_RS55205, WP_003092388.1, O1Q_RS34440, O1Q_RS33045, O1Q_RS33080, WP_003113865.1, O1Q_RS48955, O1Q_RS41150, WP_031627508.1, WP_003091159.1, O1Q_RS40780, O1Q_RS33095, O1Q_RS34180, WP_003094111.1, O1Q_RS42325

Subsystem: Lipopolysaccharide biosynthesis